spinocerebellar ataxia 46
Mus musculus, Rat Genome Database disease ontology annotations

An autosomal dominant cerebellar ataxia that has material basis in heterozygous mutation in the PLD3 gene on chromosome 19q13.

Identifier: DOID:0080288
Synonyms: autosomal dominant spinocerebellar ataxia 46 with sensory axonal neuropathy; PLD3-related condition; SCA46
Parent terms: is a autosomal dominant cerebellar ataxia
Evidence codes: ISO sequence orthology

Genes annotated directly (2):
- Pld3 (phospholipase D family member 3): ISO from OMIM; ISO from ClinVar PMID:25741868
- Prx (periaxin): ISO from ClinVar PMID:25741868
